Glycolysis / Gluconeogenesis in Flaviramulus ichthyoenteri Th78
Subsystem of EMBL GEMs Flaviramulus ichthyoenteri Th78, a genome-scale metabolic model of Flaviramulus ichthyoenteri Th78. It holds 22 reactions and 27 genes.
The model file names no subsystems; reactions are grouped by the subsystem or pathway that their identifiers have in BiGG, VMH, KEGG or MetaCyc, so a group may be only a fragment of its pathway.

- D-Glycerate 2-phosphate ⇌ H2O + Phosphoenolpyruvate in the cytosol. Enolase (EC 4.2.1.11), encoded by WP_034043366.1.
- ADP + H+ + Phosphoenolpyruvate → ATP + Pyruvate in the cytosol. Pyruvate kinase (EC 2.7.1.40), encoded by WP_034042542.1 or WP_034042550.1.
- L-Lactate + NAD+ ⇌ H+ + NADH + Pyruvate in the cytosol. L-lactate dehydrogenase (EC 1.1.1.27), no gene assigned.
- CoA + NAD+ + Pyruvate → Acetyl-CoA + CO2 + NADH in the cytosol. Pyruvate dehydrogenase (EC 2.3.1.12), encoded by WP_034040143.1 and WP_034041528.1 and WP_034041529.1 and WP_034043113.1.
- D-Glucose 1-phosphate + H2O → D-Glucose + Phosphate in the periplasm. Glucose-1-phosphatase (EC 3.1.3.10), encoded by WP_034042460.1.
- NAD+ + Dihydrolipolprotein → H+ + NADH + Lipoylprotein in the cytosol. Glycine-cleavage complex (EC 1.8.1.4), encoded by WP_034040143.1.
- GTP + Oxaloacetate → CO2 + GDP + Phosphoenolpyruvate in the cytosol. PEPCK re (EC 4.1.1.32), encoded by WP_034041882.1.
- D-Glucose 6-phosphate ⇌ D-Fructose 6-phosphate in the cytosol. Glucose-6-phosphate isomerase (EC 5.3.1.9), encoded by WP_034042027.1.
- ATP + D-Fructose 6-phosphate → ADP + D-Fructose 1,6-bisphosphate + H+ in the cytosol. Phosphofructokinase (EC 2.7.1.11), encoded by WP_034044634.1.
- D-Fructose 1,6-bisphosphate ⇌ Dihydroxyacetone phosphate + Glyceraldehyde 3-phosphate in the cytosol. Fructose-bisphosphate aldolase (EC 4.1.2.13), encoded by WP_034041345.1 or WP_034045981.1.
- Dihydroxyacetone phosphate ⇌ Glyceraldehyde 3-phosphate in the cytosol. Triose-phosphate isomerase (EC 5.3.1.1), encoded by WP_034042379.1 or WP_034044197.1.
- Glyceraldehyde 3-phosphate + NAD+ + Phosphate ⇌ 3-Phospho-D-glyceroyl phosphate + H+ + NADH in the cytosol. Glyceraldehyde-3-phosphate dehydrogenase (EC 1.2.1.59), encoded by WP_034040321.1 or WP_034044373.1 or WP_034044637.1.
- 3-Phospho-D-glyceroyl phosphate + H+ + NADPH → Glyceraldehyde 3-phosphate + NADP+ + Phosphate in the cytosol. Glyceraldehyde-3-phosphate dehydrogenase (NAD(P)+) (phosphorylating) (EC 1.2.1.59), encoded by WP_034044373.1.
- 3-Phospho-D-glycerate + ATP ⇌ 3-Phospho-D-glyceroyl phosphate + ADP in the cytosol. Phosphoglycerate kinase (EC 2.7.2.3), encoded by WP_034042379.1.
- D-Fructose 1,6-bisphosphate + H2O → D-Fructose 6-phosphate + Phosphate in the cytosol. Fructose-bisphosphatase (EC 3.1.3.11), encoded by WP_034042112.1.
- D-Fructose 6-phosphate + Diphosphate → D-Fructose 1,6-bisphosphate + H+ + Phosphate in the cytosol. Phosphofructokinase (ppi-dependent (EC 2.7.1.90), encoded by WP_034040847.1.
- D-Glycerate 2-phosphate ⇌ 3-Phospho-D-glycerate in the cytosol. Phosphoglycerate mutase (EC 5.4.2.12), encoded by WP_034041286.1 or WP_034043388.1 or WP_034043836.1.
- Glycogen → Branching glycogen in the cytosol. 1,4-alpha-glucan branching enzyme (glycogen -> bglycogen) (EC 2.4.1.18), encoded by WP_034042457.1.
- Branching glycogen → Glycogen in the cytosol. Glycogen debranching enzyme (bglycogen -> glycogen) (EC 2.4.1.18), no gene assigned.
- Glycogen + Phosphate → D-Glucose 1-phosphate in the cytosol. Glycogen phosphorylase, encoded by WP_034042457.1.
- ATP + D-Glucose 1-phosphate + H+ → ADPglucose + Diphosphate in the cytosol. Glucose-1-phosphate adenylyltransferase (EC 2.7.7.27), encoded by WP_034042460.1.
- ADPglucose → ADP + Glycogen + H+ in the cytosol. Glycogen synthase (ADPGlc) (EC 2.4.1.21), encoded by WP_034042053.1 or WP_034042462.1 or WP_034044660.1.